L-phenylalanine biosynthesis in Prosthecobacter vanneervenii

Class: Amino-acid biosynthesis. Proteins placed by automatic annotation (unreviewed entries).

Sub-pathway: phenylpyruvate from prephenate
Step 1 of 1: prephenate dehydratase (EC 4.2.1.51). Genes: HNQ65_003445 (A0A7W7YDJ3)
  prephenate + H(+) = 3-phenylpyruvate + CO2 + H2O [RHEA:21648]
Step 1 of 1: prephenate dehydratase (EC 4.2.1.51); chorismate mutase (EC 5.4.99.5). Genes: HNQ65_003892 (A0A7W7YDR3)
  prephenate + H(+) = 3-phenylpyruvate + CO2 + H2O [RHEA:21648]
  chorismate = prephenate [RHEA:13897]
